1,4-dihydroxy-2-naphthoate biosynthesis in Actinomyces bowdenii

Class: Quinol/quinone metabolism. Proteins placed by automatic annotation (unreviewed entries).

Sub-pathway: 1,4-dihydroxy-2-naphthoate from chorismate
Step 2 of 7: 2-succinyl-5-enolpyruvyl-6-hydroxy-3-cyclohexene-1-carboxylic-acid synthase (EC 2.2.1.9). Genes: menD (EII10_05710, A0A3P1V775)
  isochorismate + 2-oxoglutarate + H(+) = 5-enolpyruvoyl-6-hydroxy-2-succinyl-cyclohex-3-ene-1-carboxylate + CO2 [RHEA:25593]
Step 4 of 7: o-succinylbenzoate synthase (EC 4.2.1.113). Genes: menC (EII10_05715, A0A3P1V6S6)
  (1R,6R)-6-hydroxy-2-succinyl-cyclohexa-2,4-diene-1-carboxylate = 2-succinylbenzoate + H2O [RHEA:10196]
Step 6 of 7: 1,4-dihydroxy-2-naphthoyl-CoA synthase (EC 4.1.3.36). Genes: menB (EII10_05720, A0A3P1V5W1)
  2-succinylbenzoyl-CoA + H(+) = 1,4-dihydroxy-2-naphthoyl-CoA + H2O [RHEA:26562]
